Organism: Limnohabitans planktonicus II-D5. Proteins placed by automatic annotation (unreviewed entries).

Sub-pathway: L-threonine from L-aspartate
Step 1 of 5: aspartate kinase (EC 2.7.2.4). Genes: H663_016770 (A0A2T7UA37)
  L-aspartate + ATP = 4-phospho-L-aspartate + ADP [RHEA:23776]
Step 2 of 5: aspartate-semialdehyde dehydrogenase (EC 1.2.1.11). Genes: asd (H663_016080, A0A2T7UA77)
  L-aspartate 4-semialdehyde + phosphate + NADP(+) = 4-phospho-L-aspartate + NADPH + H(+) [RHEA:24284]
Step 4 of 5: homoserine kinase (EC 2.7.1.39). Genes: thrB (H663_007155, A0A2T7UFF5)
  L-homoserine + ATP = O-phospho-L-homoserine + ADP + H(+) [RHEA:13985]

Not placed at a step:
Other members. Genes: H663_003345 (A0A2T7UH44)

Pathway: L-threonine biosynthesis (amino-acid biosynthesis) in Limnohabitans planktonicus II-D5.
